# Protein homeostasis > ubiquitin-proteasome system > ubiquitin-fold protein deconjugation

Organism: Phyllostachys edulis
Source: MapMan bin assignment (PLAZA 5.0)

Protein homeostasis > ubiquitin-proteasome system > ubiquitin-fold protein deconjugation > ubiquitin deconjugation (80):
PH02Gene00230, PH02Gene00379, PH02Gene00721, PH02Gene01291, PH02Gene01808, PH02Gene02131, PH02Gene02188, PH02Gene02699, PH02Gene04603, PH02Gene04811, PH02Gene05436, PH02Gene05450, PH02Gene06199, PH02Gene06421, PH02Gene07511, PH02Gene08309, PH02Gene08638, PH02Gene09123, PH02Gene09466, PH02Gene09669, PH02Gene10912, PH02Gene10935, PH02Gene11139, PH02Gene11290, PH02Gene12835,
PH02Gene13480, PH02Gene13840, PH02Gene14551, PH02Gene15253, PH02Gene15270, PH02Gene15441, PH02Gene15962, PH02Gene16195, PH02Gene16283, PH02Gene16846, PH02Gene17443, PH02Gene18065, PH02Gene19598, PH02Gene20597, PH02Gene21213, PH02Gene21293, PH02Gene21515, PH02Gene21994, PH02Gene22284, PH02Gene22492, PH02Gene23618, PH02Gene25343, PH02Gene25369, PH02Gene26126, PH02Gene27450,
PH02Gene28362, PH02Gene28512, PH02Gene28934, PH02Gene29373, PH02Gene29714, PH02Gene30123, PH02Gene30769, PH02Gene31615, PH02Gene33187, PH02Gene33419, PH02Gene33483, PH02Gene34330, PH02Gene34566, PH02Gene34679, PH02Gene35679, PH02Gene36184, PH02Gene37933, PH02Gene38324, PH02Gene39503, PH02Gene39804, PH02Gene40375, PH02Gene41370, PH02Gene42176, PH02Gene42469, PH02Gene43130,
PH02Gene43803, PH02Gene46815, PH02Gene47007, PH02Gene47816, PH02Gene48223

Protein homeostasis > ubiquitin-proteasome system > ubiquitin-fold protein deconjugation > SUMO deconjugation (15):
- PH02Gene01124
- PH02Gene05325
- PH02Gene09223
- PH02Gene10986
- PH02Gene16395
- PH02Gene21733
- PH02Gene21762
- PH02Gene33384
- PH02Gene34599
- PH02Gene36214
- PH02Gene38137
- PH02Gene38337
- PH02Gene39111
- PH02Gene40021
- PH02Gene46649

Protein homeostasis > ubiquitin-proteasome system > ubiquitin-fold protein deconjugation > RUB deconjugation (31):
- PH02Gene00379
- PH02Gene00450
- PH02Gene00936
- PH02Gene01592
- PH02Gene04811
- PH02Gene07547
- PH02Gene10912
- PH02Gene12314
- PH02Gene13105
- PH02Gene13390
- PH02Gene14554
- PH02Gene16029
- PH02Gene16140
- PH02Gene16283
- PH02Gene16741
- PH02Gene17728
- PH02Gene22540
- PH02Gene23909
- PH02Gene26321
- PH02Gene27450
- PH02Gene28934
- PH02Gene29018
- PH02Gene33660
- PH02Gene34566
- PH02Gene37403
- PH02Gene38056
- PH02Gene39070
- PH02Gene40375
- PH02Gene42698
- PH02Gene43644
- PH02Gene46603

Protein homeostasis > ubiquitin-proteasome system > ubiquitin-fold protein deconjugation > UFM deconjugation (1):
- PH02Gene25637

Identifier: 19.2.3
Parent bin: Protein homeostasis > ubiquitin-proteasome system
Child terms with annotated genes: Protein homeostasis > ubiquitin-proteasome system > ubiquitin-fold protein deconjugation > ubiquitin deconjugation (80); Protein homeostasis > ubiquitin-proteasome system > ubiquitin-fold protein deconjugation > SUMO deconjugation (15); Protein homeostasis > ubiquitin-proteasome system > ubiquitin-fold protein deconjugation > RUB deconjugation (31); Protein homeostasis > ubiquitin-proteasome system > ubiquitin-fold protein deconjugation > UFM deconjugation (1)
